Pyridoxine 5'-phosphate biosynthesis in Streptomyces zinciresistens K42

Class: Cofactor biosynthesis. Proteins placed by automatic annotation (unreviewed entries).

Sub-pathway: pyridoxine 5'-phosphate from D-erythrose 4-phosphate
Step 3 of 5: phosphoserine transaminase (EC 2.6.1.52). Genes: serC (SZN_10933, G2G9L6)
  4-(phosphooxy)-L-threonine + 2-oxoglutarate = (R)-3-hydroxy-2-oxo-4-phosphooxybutanoate + L-glutamate [RHEA:16573]
  O-phospho-L-serine + 2-oxoglutarate = 3-phosphooxypyruvate + L-glutamate [RHEA:14329]
